EMBL GEMs Rickettsia bellii RML369 C: Lipopolysaccharide Biosynthesis / Recycling
Organism: Rickettsia bellii RML369 C
15 reactions and 10 genes.
The model file names no subsystems; reactions are grouped by the subsystem or pathway that their identifiers have in BiGG, VMH, KEGG or MetaCyc, so a group may be only a fragment of its pathway.

1. 3-deoxy -D-manno-octulosonic -acid 8-phosphate synthase (KDOPS), EC 2.5.1.55
   D-Arabinose 5-phosphate + H2O + Phosphoenolpyruvate → 3-Deoxy-D-manno-octulosonate 8-phosphate + Phosphate  (cytosol)
   Genes: WP_011477995.1

2. 3-deoxy-manno-octulosonate-8-phosphatase (KDOPP), EC 3.1.3.45
   H2O + 3-Deoxy-D-manno-octulosonate 8-phosphate → 3-Deoxy-D-manno-2-octulosonate + Phosphate  (cytosol)

3. 3-deoxy-manno-octulosonate cytidylyltransferase (KDOCT2), EC 2.7.7.38
   CTP + 3-Deoxy-D-manno-2-octulosonate → CMP-3-deoxy-D-manno-octulosonate + Diphosphate  (cytosol)
   Genes: WP_011477649.1

4. 3-deoxy-D-manno-octulosonic acid transferase (MOAT), EC 2.4.99.12
   CMP-3-deoxy-D-manno-octulosonate + 2,3,2'3'-Tetrakis(beta-hydroxymyristoyl)-D-glucosaminyl-1,6-beta-D-glucosamine 1,4'-bisphosphate → CMP + H+ + KDO-lipid IV(A)  (cytosol)
   Genes: WP_011477985.1

5. 3-deoxy-D-manno-octulosonic acid transferase (MOAT2), EC 2.4.99.13
   CMP-3-deoxy-D-manno-octulosonate + KDO-lipid IV(A) → CMP + H+ + KDO(2)-lipid IV(A)  (cytosol)
   Genes: WP_011477985.1

6. Endotoxin Synthesis (palmitoleoyl ACP) (EDTXS3)
   Cis-hexadec-9-enoyl-[acyl-carrier protein] (n-C16:1) + KDO(2)-lipid IV(A) → Acyl carrier protein + KDO(2)-lipid IV(A) with palmitoleoyl  (cytosol)

7. UDP-N-acetylglucosamine acyltransferase (UAGAAT), EC 2.3.1.129
   (R)-3-Hydroxytetradecanoyl-[acyl-carrier protein] + UDP-N-acetyl-D-glucosamine ⇌ Acyl carrier protein + UDP-3-O-(3-hydroxytetradecanoyl)-N-acetylglucosamine  (cytosol)
   Genes: WP_011477846.1 or (WP_011477846.1 and WP_041804591.1)

8. UDP-3-O-acetylglucosamine deacetylase (UHGADA), EC 3.5.1.108
   H2O + UDP-3-O-(3-hydroxytetradecanoyl)-N-acetylglucosamine → Acetate + UDP-3-O-(3-hydroxytetradecanoyl)-D-glucosamine  (cytosol)
   Genes: WP_011477616.1

9. UDP-3-O-(3-hydroxymyristoyl)glucosamine acyltransferase (U23GAAT), EC 2.3.1.191
   (R)-3-Hydroxytetradecanoyl-[acyl-carrier protein] + UDP-3-O-(3-hydroxytetradecanoyl)-D-glucosamine → Acyl carrier protein + H+ + UDP-2,3-bis(3-hydroxytetradecanoyl)glucosamine  (cytosol)
   Genes: WP_011477848.1

10. Lipid A disaccaride synthase (LPADSS), EC 2.4.1.182
   2,3-Bis(3-hydroxytetradecanoyl)-beta-D-glucosaminyl 1-phosphate + UDP-2,3-bis(3-hydroxytetradecanoyl)glucosamine → H+ + Lipid A Disaccharide + UDP  (cytosol)
   Genes: WP_011477480.1

11. Tetraacyldisaccharide 4'kinase (TDSK), EC 2.7.1.130
   ATP + Lipid A Disaccharide → ADP + H+ + 2,3,2'3'-Tetrakis(beta-hydroxymyristoyl)-D-glucosaminyl-1,6-beta-D-glucosamine 1,4'-bisphosphate  (cytosol)
   Genes: WP_011476880.1

12. UDP-sugar hydrolase (USHD), EC 3.6.1.54
   H2O + UDP-2,3-bis(3-hydroxytetradecanoyl)glucosamine → 2 H+ + 2,3-Bis(3-hydroxytetradecanoyl)-beta-D-glucosaminyl 1-phosphate + UMP  (cytosol)

13. Endotoxin Synthesis (myristoyl transferase) (EDTXS4)
   KDO(2)-lipid IV(A) with palmitoleoyl + Myristoyl-ACP (n-C14:0ACP) → Acyl carrier protein + Cold adapted KDO(2)-lipid (A)  (cytosol)

14. Lipid (cold) A transport via ABC system (periplasm) (LIPACabcpp)
   ATP [cytosol] + H2O [cytosol] + Cold adapted KDO(2)-lipid (A) [cytosol] → ADP [cytosol] + H+ [cytosol] + Phosphate [cytosol] + Cold adapted KDO(2)-lipid (A) [periplasm]
   Genes: WP_011477595.1

15. Cold lipid A transport via vector (periplasm to extracellular) (CLIPAtex)
   Cold adapted KDO(2)-lipid (A) [periplasm] → Cold adapted KDO(2)-lipid (A) [extracellular space]

Genes: WP_011477649.1, WP_011477995.1, WP_011477595.1, WP_011477480.1, WP_011477985.1, WP_011476880.1, WP_011477848.1, WP_011477846.1, WP_041804591.1, WP_011477616.1